Organism: Zoysia japonica ssp. nagirizaki
Source: MapMan bin assignment (PLAZA 5.0)

Genes assigned to this bin (2):
- Zjn_sc00004.1.g06590.1.sm.mk
- Zjn_sc00004.1.g06600.1.sm.mkhc

MapMan bin: Phytohormone action > strigolactone > biosynthesis > carotenoid cleavage dioxygenase (CCD7)
Identifier: 11.9.1.2
Parent bin: Phytohormone action > strigolactone > biosynthesis
